# Smtnl1
Organism: Mus musculus (translated from human by orthology)
Evidence: text mining, prediction, high-throughput screens or automatic expansion of pathway diagrams; not curated as such by hand
Identifier: Q99LM3
Protein name: Smoothelin-like protein 1

Text-mined or predicted regulation:
- Transcription factors without a cited paper, each regulates transcription of Smtnl1: Ctcf [PAZAR, DoRothEA confidence D]